L-kynurenine degradation in Pedobacter polaris

Class: Amino-acid degradation. Proteins placed by automatic annotation (unreviewed entries).

Sub-pathway: L-alanine and anthranilate from L-kynurenine
Step 1 of 1: kynureninase (EC 3.7.1.3). Genes: kynU (FA048_08550, A0A4U1CRY1)
  L-kynurenine + H2O = anthranilate + L-alanine + H(+) [RHEA:16813]
  3-hydroxy-L-kynurenine + H2O = 3-hydroxyanthranilate + L-alanine + H(+) [RHEA:25143]
